UMP biosynthesis via salvage pathway in Companilactobacillus paralimentarius DSM 13238 = JCM 10415

Class: Pyrimidine metabolism. Proteins placed by automatic annotation (unreviewed entries).

Sub-pathway: UMP from uracil
Step 1 of 1: uracil phosphoribosyltransferase (EC 2.4.2.9). Genes: upp (FD33_GL001823, A0A0R1PHT1)
  UMP + diphosphate = 5-phospho-alpha-D-ribose 1-diphosphate + uracil [RHEA:13017]
